Organism: Chondrus crispus
Source: MapMan bin assignment (Mercator4 X4, Ensembl Plants 39)

Genes assigned to this bin (1):
- CHC_T00008111001 (hypothetical protein)

MapMan bin: Protein biosynthesis > cytosolic ribosome > small subunit (SSU) > SSU proteome > RPS14 component
Identifier: 17.1.2.1.15
Parent bin: Protein biosynthesis > cytosolic ribosome > small subunit (SSU) > SSU proteome
